Organism: Polioptila caerulea. Proteins placed by automatic annotation (unreviewed entries).

Sub-pathway: (R)-noradrenaline from dopamine
Step 1 of 1: dopamine beta-monooxygenase (EC 1.14.17.1). Genes: Dbh (POLCAE_R12283, A0A7K5EJB9)
  dopamine + 2 L-ascorbate + O2 = (R)-noradrenaline + 2 monodehydro-L-ascorbate radical + H2O [RHEA:19117]

Pathway: (R)-noradrenaline biosynthesis (catecholamine biosynthesis) in Polioptila caerulea.
